Photosynthesis > photorespiration > glycolate oxidase
Trifolium pratense, MapMan bin assignment (PLAZA 5.0)

Identifier: 1.3.2
Parent bin: Photosynthesis > photorespiration

Genes assigned to this bin (3):
- TPR.G9583
- TPR.G29765
- TPR.G9558
